Pathway: Novobiocin biosynthesis - Cronobacter dublinensis
KEGG pathway cdm00401
Organism: Cronobacter dublinensis (Prokaryotes > Bacteria > Enterobacteria > Cronobacter)
Derived from the reference map by orthology, which does not show that the pathway is active here.
Class: Metabolism > Biosynthesis of other secondary metabolites

[Reactions]
  L-Tyrosine <=> 3-(4-Hydroxyphenyl)pyruvate. L-Tyrosine + 2-Oxoglutarate <=> 3-(4-Hydroxyphenyl)pyruvate + L-Glutamate (R00734, EC 2.6.1.1, 2.6.1.57, 2.6.1.9). Catalysed by aspartate aminotransferase: AFK67_07320; histidinol-phosphate aminotransferase: AFK67_13090; aromatic-amino-acid transaminase: AFK67_18410.
  Prephenate => 3-(4-Hydroxyphenyl)pyruvate. Prephenate + NAD+ <=> 3-(4-Hydroxyphenyl)pyruvate + CO2 + NADH + H+ (R01728, EC 1.3.1.12). Catalysed by chorismate mutase / prephenate dehydrogenase: tyrA (AFK67_15545).
